A KEGG organism pathway
Organism: Qipengyuania spongiae (Prokaryotes > Bacteria > Alphaproteobacteria > Qipengyuania)
The steps and any description are KEGG's general ones. This genome's genes are matched to them by orthology.

Reactions
L-Tyrosine => L-Tyrosyl-tRNA(Tyr). ATP + L-Tyrosine + tRNA(Tyr) <=> AMP + Diphosphate + L-Tyrosyl-tRNA(Tyr) (R02918, EC 6.1.1.1). Catalysed by tyrosyl-tRNA synthetase: tyrS (L1F33_11365).
L-Alanine => L-Alanyl-tRNA. ATP + L-Alanine + tRNA(Ala) <=> AMP + Diphosphate + L-Alanyl-tRNA (R03038, EC 6.1.1.7). Catalysed by alanyl-tRNA synthetase: alaS (L1F33_10255).
L-Arginine => L-Arginyl-tRNA(Arg). ATP + L-Arginine + tRNA(Arg) <=> AMP + Diphosphate + L-Arginyl-tRNA(Arg) (R03646, EC 6.1.1.19). Catalysed by arginyl-tRNA synthetase: argS (L1F33_05725).
L-Asparaginyl-tRNA(Asn) => L-Aspartyl-tRNA(Asn). L-Asparaginyl-tRNA(Asn) + L-Glutamate + Orthophosphate + ADP <=> L-Aspartyl-tRNA(Asn) + L-Glutamine + ATP + H2O (R04212, EC 6.3.5.6). Catalysed by aspartyl-tRNA(Asn)/glutamyl-tRNA(Gln) amidotransferase subunit A: gatA (L1F33_05570); aspartyl-tRNA(Asn)/glutamyl-tRNA(Gln) amidotransferase subunit B: gatB (L1F33_05580); aspartyl-tRNA(Asn)/glutamyl-tRNA(Gln) amidotransferase subunit C: gatC (L1F33_05565).
L-Cysteine => L-Cysteinyl-tRNA(Cys). ATP + L-Cysteine + tRNA(Cys) <=> AMP + Diphosphate + L-Cysteinyl-tRNA(Cys) (R03650, EC 6.1.1.16). Catalysed by cysteinyl-tRNA synthetase: cysS (L1F33_07345).
Glutaminyl-tRNA => L-Glutamyl-tRNA(Gln). Glutaminyl-tRNA + L-Glutamate + Orthophosphate + ADP <=> L-Glutamyl-tRNA(Gln) + L-Glutamine + ATP + H2O (R03905, EC 6.3.5.7). Catalysed by aspartyl-tRNA(Asn)/glutamyl-tRNA(Gln) amidotransferase subunit A: gatA; aspartyl-tRNA(Asn)/glutamyl-tRNA(Gln) amidotransferase subunit B: gatB; aspartyl-tRNA(Asn)/glutamyl-tRNA(Gln) amidotransferase subunit C: gatC.
Glycine => Glycyl-tRNA(Gly). ATP + Glycine + tRNA(Gly) <=> AMP + Diphosphate + Glycyl-tRNA(Gly) (R03654, EC 6.1.1.14). Catalysed by glycyl-tRNA synthetase alpha chain: L1F33_11305; glycyl-tRNA synthetase beta chain: glyS (L1F33_11310).
L-Histidine => L-Histidyl-tRNA(His). ATP + L-Histidine + tRNA(His) <=> AMP + Diphosphate + L-Histidyl-tRNA(His) (R03655, EC 6.1.1.21). Catalysed by histidyl-tRNA synthetase: hisS (L1F33_01890).
L-Isoleucine => L-Isoleucyl-tRNA(Ile). ATP + L-Isoleucine + tRNA(Ile) <=> AMP + Diphosphate + L-Isoleucyl-tRNA(Ile) (R03656, EC 6.1.1.5). Catalysed by isoleucyl-tRNA synthetase: ileS (L1F33_03675).
L-Leucine => L-Leucyl-tRNA. ATP + L-Leucine + tRNA(Leu) <=> AMP + Diphosphate + L-Leucyl-tRNA (R03657, EC 6.1.1.4). Catalysed by leucyl-tRNA synthetase: leuS (L1F33_02290).
L-Lysine => L-Lysyl-tRNA. ATP + L-Lysine + tRNA(Lys) <=> AMP + Diphosphate + L-Lysyl-tRNA (R03658, EC 6.1.1.6). Catalysed by lysyl-tRNA synthetase, class I: L1F33_09540.
L-Methionine => L-Methionyl-tRNA. ATP + L-Methionine + tRNA(Met) <=> AMP + Diphosphate + L-Methionyl-tRNA (R03659, EC 6.1.1.10). Catalysed by methionyl-tRNA synthetase: metG (L1F33_11615).
L-Methionyl-tRNA + 10-Formyltetrahydrofolate <=> Tetrahydrofolate + N-Formylmethionyl-tRNA (R03940, EC 2.1.2.9). Catalysed by methionyl-tRNA formyltransferase: fmt (L1F33_06165).
L-Phenylalanine => L-Phenylalanyl-tRNA(Phe). ATP + L-Phenylalanine + tRNA(Phe) <=> AMP + Diphosphate + L-Phenylalanyl-tRNA(Phe) (R03660, EC 6.1.1.20). Catalysed by phenylalanyl-tRNA synthetase alpha chain: pheS (L1F33_03905); phenylalanyl-tRNA synthetase beta chain: pheT (L1F33_03910).
L-Proline => L-Prolyl-tRNA(Pro). ATP + L-Proline + tRNA(Pro) <=> AMP + Diphosphate + L-Prolyl-tRNA(Pro) (R03661, EC 6.1.1.15). Catalysed by prolyl-tRNA synthetase: proS (L1F33_11540).
L-Serine => L-Seryl-tRNA(Ser). ATP + L-Serine + tRNA(Ser) <=> AMP + Diphosphate + L-Seryl-tRNA(Ser) (R03662, EC 6.1.1.11). Catalysed by seryl-tRNA synthetase: serS (L1F33_05165).
L-Threonine => L-Threonyl-tRNA(Thr). ATP + L-Threonine + tRNA(Thr) <=> AMP + Diphosphate + L-Threonyl-tRNA(Thr) (R03663, EC 6.1.1.3). Catalysed by threonyl-tRNA synthetase: thrS (L1F33_02380).
L-Tryptophan => L-Tryptophanyl-tRNA(Trp). ATP + L-Tryptophan + tRNA(Trp) <=> AMP + Diphosphate + L-Tryptophanyl-tRNA(Trp) (R03664, EC 6.1.1.2). Catalysed by tryptophanyl-tRNA synthetase: trpS (L1F33_14295).
L-Valine => L-Valyl-tRNA(Val). ATP + L-Valine + tRNA(Val) <=> AMP + Diphosphate + L-Valyl-tRNA(Val) (R03665, EC 6.1.1.9). Catalysed by valyl-tRNA synthetase: L1F33_05500.
L-Aspartate => L-Aspartyl-tRNA(Asp). tRNA(Asp) + L-Aspartate + ATP <=> L-Aspartyl-tRNA(Asp) + Diphosphate + AMP (R05577, EC 6.1.1.12). Catalysed by aspartyl-tRNA synthetase: aspS (L1F33_10015).
L-Glutamate => L-Glutamyl-tRNA(Glu). tRNA(Glu) + L-Glutamate + ATP <=> L-Glutamyl-tRNA(Glu) + Diphosphate + AMP (R05578, EC 6.1.1.17). Catalysed by glutamyl-tRNA synthetase: gltX (L1F33_01720), gltX (L1F33_11920).
L-Serine => L-Seryl-tRNA(Sec). ATP + L-Serine + tRNA(Sec) <=> AMP + Diphosphate + L-Seryl-tRNA(Sec) (R08218, EC 6.1.1.11). Catalysed by seryl-tRNA synthetase: serS.

Other genes on the map
L1F33_00345: tRNA-Ala [K14218]
L1F33_06015: tRNA-Ala [K14218]
L1F33_10480: tRNA-Ala [K14218]
L1F33_02605: tRNA-Arg [K14219]
L1F33_11825: tRNA-Arg [K14219]
L1F33_12995: tRNA-Arg [K14219]
L1F33_13625: tRNA-Arg [K14219]
L1F33_12845: tRNA-Asn [K14220]
L1F33_12495: tRNA-Asp [K14221]
L1F33_06400: tRNA-Cys [K14222]
L1F33_13150: tRNA-Gln [K14223]
L1F33_14135: tRNA-Gln [K14223]
L1F33_10940: tRNA-Glu [K14224]
L1F33_10945: tRNA-Glu [K14224]
L1F33_03790: tRNA-Gly [K14225]
L1F33_04780: tRNA-Gly [K14225]
L1F33_13880: tRNA-Gly [K14225]
L1F33_09890: tRNA-His [K14226]
L1F33_00350: tRNA-Ile [K14227]
L1F33_01065: tRNA-Leu [K14228]
L1F33_01600: tRNA-Leu [K14228]
L1F33_02450: tRNA-Leu [K14228]
L1F33_12405: tRNA-Leu [K14228]
L1F33_13790: tRNA-Leu [K14228]
L1F33_01220: tRNA-Lys [K14229]
L1F33_11210: tRNA-Lys [K14229]
L1F33_00330: tRNA-Met [K14230]
L1F33_07960: tRNA-Met [K14230]
L1F33_09610: tRNA-Ile [K14230]
L1F33_09080: tRNA-Phe [K14231]
L1F33_09605: tRNA-Pro [K14232]
L1F33_09660: tRNA-Pro [K14232]
L1F33_12525: tRNA-Pro [K14232]
L1F33_00495: tRNA-Ser [K14233]
L1F33_06830: tRNA-Ser [K14233]
L1F33_11585: tRNA-Ser [K14233]
L1F33_13350: tRNA-Ser [K14233]
L1F33_03710: tRNA-Thr [K14234]
L1F33_06070: tRNA-Thr [K14234]
L1F33_06405: tRNA-Thr [K14234]
L1F33_05370: tRNA-Trp [K14235]
L1F33_09800: tRNA-Tyr [K14236]
L1F33_06145: tRNA-Val [K14237]
L1F33_10285: tRNA-Val [K14237]
L1F33_13875: tRNA-Val [K14237]

This pathway is Aminoacyl-tRNA biosynthesis - Qipengyuania spongiae.
KEGG pathway qsp00970
Class: Genetic Information Processing > Translation
